Organism: Coprothermobacter proteolyticus DSM 5265. Proteins placed by automatic annotation (unreviewed entries).

Sub-pathway: D-ribose 5-phosphate from beta-D-ribopyranose
Step 2 of 2: ribokinase (EC 2.7.1.15). Genes: rbsK (COPRO5265_1469, B5Y647)
  D-ribose + ATP = D-ribose 5-phosphate + ADP + H(+) [RHEA:13697]

Pathway: D-ribose degradation (carbohydrate metabolism) in Coprothermobacter proteolyticus DSM 5265.
